UMP biosynthesis via de novo pathway in Salinisphaera shabanensis E1L3A

Class: Pyrimidine metabolism. Proteins placed by automatic annotation (unreviewed entries).

Sub-pathway: (S)-dihydroorotate from bicarbonate
Step 1 of 3: carbamoyl-phosphate synthase (glutamine-hydrolyzing) (EC 6.3.5.5); glutaminase (EC 3.5.1.2). Genes: carA (SSPSH_002337, U2FRD5)
  hydrogencarbonate + L-glutamine + 2 ATP + H2O = carbamoyl phosphate + L-glutamate + 2 ADP + phosphate + 2 H(+) [RHEA:18633]
  L-glutamine + H2O = L-glutamate + NH4(+) [RHEA:15889]
Step 1 of 3: carbamoyl-phosphate synthase (glutamine-hydrolyzing) (EC 6.3.5.5); carbamoyl-phosphate synthase (ammonia) (EC 6.3.4.16). Genes: carB (SSPSH_002338, U2EL35)
  hydrogencarbonate + L-glutamine + 2 ATP + H2O = carbamoyl phosphate + L-glutamate + 2 ADP + phosphate + 2 H(+) [RHEA:18633]
  hydrogencarbonate + NH4(+) + 2 ATP = carbamoyl phosphate + 2 ADP + phosphate + 2 H(+) [RHEA:18029]
Step 2 of 3: aspartate carbamoyltransferase (EC 2.1.3.2). Genes: pyrB (SSPSH_000159, U2ES48)
  carbamoyl phosphate + L-aspartate = N-carbamoyl-L-aspartate + phosphate + H(+) [RHEA:20013]

Sub-pathway: orotate from (S)-dihydroorotate (quinone route)
Step 1 of 1: dihydroorotate dehydrogenase (quinone) (EC 1.3.5.2). Genes: pyrD (SSPSH_002146, U2FX94)
  (S)-dihydroorotate + a quinone = orotate + a quinol [RHEA:30187]

Sub-pathway: UMP from orotate
Step 1 of 2: orotate phosphoribosyltransferase (EC 2.4.2.10). Genes: pyrE (SSPSH_000822, U2G217)
  orotidine 5'-phosphate + diphosphate = orotate + 5-phospho-alpha-D-ribose 1-diphosphate [RHEA:10380]
Step 2 of 2: orotidine-5'-phosphate decarboxylase (EC 4.1.1.23). Genes: pyrF (SSPSH_003550, U2EHU2)
  orotidine 5'-phosphate + H(+) = UMP + CO2 [RHEA:11596]
